Succinyl-CoA degradation in Coniochaeta ligniaria NRRL 30616

Class: Ketone metabolism. Proteins placed by automatic annotation (unreviewed entries).

Sub-pathway: acetoacetyl-CoA from succinyl-CoA
Step 1 of 1: 3-oxoacid CoA-transferase (EC 2.8.3.5). Genes: CONLIGDRAFT_150699 (A0A1J7I598), CONLIGDRAFT_580324 (A0A1J7IZH0)
  a 3-oxo acid + succinyl-CoA = a 3-oxoacyl-CoA + succinate [RHEA:24564]
